MapMan bin: Vesicle trafficking > regulation of membrane tethering and fusion > RAB-GTPase membrane association
Species: Chondrus crispus
Database: MapMan bin assignment (Mercator4 X4, Ensembl Plants 39)
Identifier: 22.9.4
Parent bin: Vesicle trafficking > regulation of membrane tethering and fusion
Child terms with annotated genes: Vesicle trafficking > regulation of membrane tethering and fusion > RAB-GTPase membrane association > RAB-GTPase geranylgeranyltransferase (RGT) complex (2); Vesicle trafficking > regulation of membrane tethering and fusion > RAB-GTPase membrane association > RAB-GTPase GDP-dissociation inhibitor (RAB-GDI) (1)

Vesicle trafficking > regulation of membrane tethering and fusion > RAB-GTPase membrane association > RAB-GTPase geranylgeranyltransferase (RGT) complex (2):
- CHC_T00006421001 (hypothetical protein)
- CHC_T00009072001 (Rab geranylgeranyltransferase, beta subunit)

Vesicle trafficking > regulation of membrane tethering and fusion > RAB-GTPase membrane association > RAB-GTPase GDP-dissociation inhibitor (RAB-GDI) (1):
CHC_T00009036001
